Pathway: Basal transcription factors - Chelonia mydas (green sea turtle)
KEGG pathway cmy03022
Organism: Chelonia mydas (green sea turtle) (Eukaryotes > Animals > Reptiles > Testudines)
Derived from the reference map by orthology, which does not show that the pathway is active here.
Class: Genetic Information Processing > Transcription

## Genes
CDK7 (102929831): cyclin-dependent kinase 7 isoform X1 [K02202; EC 2.7.11.22, 2.7.11.23]
TBPL1 (102932054): TATA box-binding protein-like 1 [K03120]
TBPL2 (102942198): TATA box-binding protein-like 2 [K03120]
TBP (102946593): TATA-box-binding protein isoform X1 [K03120]
GTF2I (102938383): general transcription factor II-I isoform X1 [K03121]
GTF2A1 (102937147): transcription initiation factor IIA subunit 1 isoform X1 [K03122]
GTF2A1L (102941796): TFIIA-alpha and beta-like factor [K03122]
GTF2A2 (102945766): transcription initiation factor IIA subunit 2 [K03123]
GTF2B (102947616): transcription initiation factor IIB [K03124]
TAF1 (102937708): transcription initiation factor TFIID subunit 1 isoform X1 [K03125; EC 2.3.1.48, 2.7.11.1]
TAF12 (102947989): transcription initiation factor TFIID subunit 12 isoform X1 [K03126]
TAF13 (102929908): transcription initiation factor TFIID subunit 13 [K03127]
TAF2 (102942680): transcription initiation factor TFIID subunit 2 isoform X1 [K03128]
TAF4 (102938181): transcription initiation factor TFIID subunit 4 isoform X1 [K03129]
TAF4B (102939427): transcription initiation factor TFIID subunit 4B isoform X1 [K03129]
102945492: transcription initiation factor TFIID subunit 4 isoform X1 [K03129]
TAF5L (102944565): TAF5-like RNA polymerase II p300/CBP-associated factor-associated factor 65 kDa subunit 5L [K03130]
TAF5 (102946226): transcription initiation factor TFIID subunit 5 isoform X2 [K03130]
TAF6L (102946079): TAF6-like RNA polymerase II p300/CBP-associated factor-associated factor 65 kDa subunit 6L isoform X1 [K03131]
TAF7L (102944758): LOW QUALITY PROTEIN: transcription initiation factor TFIID subunit 7-like [K03132]
TAF10 (102932833): transcription initiation factor TFIID subunit 10 isoform X1 [K03134]
TAF11 (102937360): transcription initiation factor TFIID subunit 11 isoform X2 [K03135]
GTF2E1 (102934926): general transcription factor IIE subunit 1 [K03136]
102947095: general transcription factor IIE subunit 1 [K03136]
GTF2E2 (102946184): transcription initiation factor IIE subunit beta [K03137]
GTF2F1 (102939805): general transcription factor IIF subunit 1 isoform X3 [K03138]
GTF2F2 (102930421): general transcription factor IIF subunit 2 isoform X1 [K03139; EC 5.6.2.-]
GTF2H1 (102935866): general transcription factor IIH subunit 1 [K03141]
GTF2H2 (102941100): general transcription factor IIH subunit 2 isoform X1 [K03142]
GTF2H3 (102930267): general transcription factor IIH subunit 3 [K03143]
GTF2H4 (102939007): general transcription factor IIH subunit 4 isoform X2 [K03144]
CCNH (102932272): cyclin-H isoform X1 [K06634]
MNAT1 (102942251): CDK-activating kinase assembly factor MAT1 isoform X9 [K10842]
ERCC3 (102940262): general transcription and DNA repair factor IIH helicase subunit XPB isoform X2 [K10843; EC 5.6.2.4]
ERCC2 (102938938): general transcription and DNA repair factor IIH helicase subunit XPD isoform X1 [K10844; EC 5.6.2.3]
GTF2H5 (102937965): general transcription factor IIH subunit 5 [K10845]
102947288: transcription initiation factor TFIID subunit 9 [K14535]
TAF8 (102939874): transcription initiation factor TFIID subunit 8 isoform X1 [K14649]
TAF3 (102939928): transcription initiation factor TFIID subunit 3 [K14650]
TAF15 (102930881): TATA-binding protein-associated factor 2N isoform X1 [K14651]
